AMP biosynthesis via de novo pathway in Capra hircus

Class: Purine metabolism. Proteins placed by automatic annotation (unreviewed entries).

Sub-pathway: AMP from IMP
Step 1 of 2: adenylosuccinate synthase (EC 6.3.4.4). Genes: ENSCHIG00000014784.1 (A0A452ENA1), ADSS1 (A0A452F4G4), ADSS2 (A0A452F9N2)
  IMP + L-aspartate + GTP = N(6)-(1,2-dicarboxyethyl)-AMP + GDP + phosphate + 2 H(+) [RHEA:15753]
Step 2 of 2: adenylosuccinate lyase (EC 4.3.2.2). Genes: ADSL (A0A452EVD8)
  N(6)-(1,2-dicarboxyethyl)-AMP = fumarate + AMP [RHEA:16853]
  (2S)-2-[5-amino-1-(5-phospho-beta-D-ribosyl)imidazole-4-carboxamido]succinate = 5-amino-1-(5-phospho-beta-D-ribosyl)imidazole-4-carboxamide + fumarate [RHEA:23920]
Step 2 of 2: adenylosuccinate lyase (EC 4.3.2.2). Genes: ADSL (A0A452EVG3)
  (2S)-2-[5-amino-1-(5-phospho-beta-D-ribosyl)imidazole-4-carboxamido]succinate = 5-amino-1-(5-phospho-beta-D-ribosyl)imidazole-4-carboxamide + fumarate [RHEA:23920]
  N(6)-(1,2-dicarboxyethyl)-AMP = fumarate + AMP [RHEA:16853]
